Phosphatidylcholine biosynthesis in Aplosporella prunicola CBS 121167

Class: Phospholipid metabolism. Proteins placed by automatic annotation (unreviewed entries).

Member: phosphatidylethanolamine N-methyltransferase (EC 2.1.1.17). Genes: K452DRAFT_285977 (A0A6A6BL02)
  a 1,2-diacyl-sn-glycero-3-phosphoethanolamine + S-adenosyl-L-methionine = a 1,2-diacyl-sn-glycero-3-phospho-N-methylethanolamine + S-adenosyl-L-homocysteine + H(+) [RHEA:11164]
Member: phosphatidyl-N-methylethanolamine N-methyltransferase (EC 2.1.1.71). Genes: K452DRAFT_283744 (A0A6A6BNX8)
  a 1,2-diacyl-sn-glycero-3-phospho-N,N-dimethylethanolamine + S-adenosyl-L-methionine = a 1,2-diacyl-sn-glycero-3-phosphocholine + S-adenosyl-L-homocysteine + H(+) [RHEA:32739]
  a 1,2-diacyl-sn-glycero-3-phospho-N-methylethanolamine + S-adenosyl-L-methionine = a 1,2-diacyl-sn-glycero-3-phospho-N,N-dimethylethanolamine + S-adenosyl-L-homocysteine + H(+) [RHEA:32735]
